Glycogen biosynthesis in Caloramator fervidus

Class: Glycan biosynthesis. Proteins placed by automatic annotation (unreviewed entries).

Member: glucose-1-phosphate adenylyltransferase (EC 2.7.7.27). Genes: glgC (SAMN05660865_00543, A0A1H5T4I4)
  alpha-D-glucose 1-phosphate + ATP + H(+) = ADP-alpha-D-glucose + diphosphate [RHEA:12120]
Member: starch synthase (EC 2.4.1.21). Genes: glgA (SAMN05660865_00541, A0A1H5T2J5)
  [(1->4)-alpha-D-glucosyl](n) + ADP-alpha-D-glucose = [(1->4)-alpha-D-glucosyl](n+1) + ADP + H(+) [RHEA:18189]
Other members. Genes: glgB (SAMN05660865_00544, A0A1H5T2S5)
